Organism: Spiroplasma helicoides. Proteins placed by automatic annotation (unreviewed entries).

Sub-pathway: AMP from ADP
Step 1 of 1: adenylate kinase (EC 2.7.4.3). Genes: adk (SHELI_v1c08540, A0A1B3SLL1)
  AMP + ATP = 2 ADP [RHEA:12973]

Sub-pathway: AMP from adenine
Step 1 of 1: adenine phosphoribosyltransferase (EC 2.4.2.7). Genes: apt (SHELI_v1c03950, A0A1B3SK91)
  AMP + diphosphate = 5-phospho-alpha-D-ribose 1-diphosphate + adenine [RHEA:16609]

Pathway: AMP biosynthesis via salvage pathway (purine metabolism) in Spiroplasma helicoides.
